Betaine biosynthesis via choline pathway in Nitratireductor arenosus

Class: Amine and polyamine biosynthesis. Proteins placed by automatic annotation (unreviewed entries).

Sub-pathway: betaine from betaine aldehyde
Step 1 of 1: betaine-aldehyde dehydrogenase (EC 1.2.1.8); choline dehydrogenase (EC 1.1.99.1). Genes: betA (GN330_21455, A0A844QML6)
  betaine aldehyde + NAD(+) + H2O = glycine betaine + NADH + 2 H(+) [RHEA:15305]
  choline + A = betaine aldehyde + AH2 [RHEA:17433]
Step 1 of 1: betaine-aldehyde dehydrogenase (EC 1.2.1.8). Genes: betB (GN330_21450, A0A844QPD7)
  betaine aldehyde + NAD(+) + H2O = glycine betaine + NADH + 2 H(+) [RHEA:15305]
  betaine aldehyde + NADP(+) + H2O = glycine betaine + NADPH + 2 H(+) [RHEA:30067]

Not placed at a step:
Other members. Genes: betI (GN330_21470, A0A844QKM8)
